MapMan bin: Nucleotide metabolism > deoxynucleotides > salvage pathway > thymidylate kinase
Species: Micromonas commoda
Database: MapMan bin assignment (PLAZA 5.0)
Identifier: 6.3.2.3
Parent bin: Nucleotide metabolism > deoxynucleotides > salvage pathway

Genes assigned to this bin (1):
- MCO11G310
